# Protein biosynthesis > organelle machinery > plastidial ribosome biogenesis > large ribosomal subunit proteome > component uL15c

Organism: Manihot esculenta
Source: MapMan bin assignment (MapMan store resource 540)

Genes assigned to this bin (1):
- LOC110630651 (50S ribosomal protein L15, chloroplastic)

Identifier: 17.6.2.2.13
Parent bin: Protein biosynthesis > organelle machinery > plastidial ribosome biogenesis > large ribosomal subunit proteome
